Organism: Edolisoma coerulescens. Proteins placed by automatic annotation (unreviewed entries).

Member: diphthine--ammonia ligase (EC 6.3.1.14). Genes: Dph6 (EDOCOE_R09181, A0A7K9MZX7)
  diphthine-[translation elongation factor 2] + NH4(+) + ATP = diphthamide-[translation elongation factor 2] + AMP + diphosphate + H(+) [RHEA:19753]
Member: 2-(3-amino-3-carboxypropyl)histidine synthase (EC 2.5.1.108). Genes: Dph1 (EDOCOE_R13222, A0A7K9NEL5)
  L-histidyl-[translation elongation factor 2] + S-adenosyl-L-methionine = 2-[(3S)-amino-3-carboxypropyl]-L-histidyl-[translation elongation factor 2] + S-methyl-5'-thioadenosine + H(+) [RHEA:36783]
Other members. Genes: Dph2 (EDOCOE_R06563, A0A7K9NRV9)

Pathway: peptidyl-diphthamide biosynthesis (protein modification) in Edolisoma coerulescens.
